Organism: Amphiprion ocellaris. Proteins placed by automatic annotation (unreviewed entries).

Sub-pathway: isopentenyl diphosphate from (R)-mevalonate
Step 1 of 3: mevalonate kinase (EC 2.7.1.36). Genes: MVK (A0A3Q1AXR0)
  (R)-mevalonate + ATP = (R)-5-phosphomevalonate + ADP + H(+) [RHEA:17065]
Step 2 of 3: phosphomevalonate kinase (EC 2.7.4.2). Genes: PMVK (A0A3Q1C6R5)
  (R)-5-phosphomevalonate + ATP = (R)-5-diphosphomevalonate + ADP [RHEA:16341]

Not placed at a step:
Other members. Genes: MVK (A0A3Q1AXQ5)

Pathway: isopentenyl diphosphate biosynthesis via mevalonate pathway (isoprenoid biosynthesis) in Amphiprion ocellaris.
